FAD biosynthesis in Prevotella nigrescens CC14M

Class: Cofactor biosynthesis. Proteins placed by automatic annotation (unreviewed entries).

Sub-pathway: FAD from FMN
Step 1 of 1: FAD synthase (EC 2.7.7.2); riboflavin kinase (EC 2.7.1.26). Genes: HMPREF1173_00338 (V8CQL8)
  FMN + ATP + H(+) = FAD + diphosphate [RHEA:17237]
  riboflavin + ATP = FMN + ADP + H(+) [RHEA:14357]
